Galactose metabolism in Paenibacillus lentus

Class: Carbohydrate metabolism. Proteins placed by automatic annotation (unreviewed entries).

Member: galactokinase (EC 2.7.1.6). Genes: galK (EIM92_10855, A0A3Q8SES9)
  alpha-D-galactose + ATP = alpha-D-galactose 1-phosphate + ADP + H(+) [RHEA:13553]
Member: UDP-glucose--hexose-1-phosphate uridylyltransferase (EC 2.7.7.12). Genes: galT (EIM92_10865, A0A3Q8S749)
  alpha-D-galactose 1-phosphate + UDP-alpha-D-glucose = alpha-D-glucose 1-phosphate + UDP-alpha-D-galactose [RHEA:13989]
Member: UDP-glucose 4-epimerase (EC 5.1.3.2). Genes: galE (EIM92_10860, A0A3S8RUD4)
  UDP-alpha-D-glucose = UDP-alpha-D-galactose [RHEA:22168]
